# Photosynthesis > carbon dioxide-bicarbonate interconversion > beta-type carbonic anhydrase

Organism: Pisum sativum
Source: MapMan bin assignment (PLAZA 5.0)

Genes assigned to this bin (6):
Psat0s2720g0080, Psat1g058960, Psat1g215360, Psat2g066080, Psat2g105240, Psat4g123760

Identifier: 1.5.2
Parent bin: Photosynthesis > carbon dioxide-bicarbonate interconversion
